VASN
Organism: Ovis aries

Ligands in cell-cell communication lists:
- TGFB1 (Transforming growth factor beta-1 proprotein): listed by ConnectomeDB2025; inferred from the human pair; PMID 15247411